Folate Metabolism in Leifsonia aquatica ATCC 14665
Subsystem of EMBL GEMs Leifsonia aquatica ATCC 14665, a genome-scale metabolic model of Leifsonia aquatica ATCC 14665. It holds 14 reactions and 12 genes.
The model file names no subsystems; reactions are grouped by the subsystem or pathway that their identifiers have in BiGG, VMH, KEGG or MetaCyc, so a group may be only a fragment of its pathway.

- Glycolaldehyde + H2O + NAD+ => Glycolate + 2 H+ + NADH in the cytosol. Glycolaldehyde dehydrogenase (EC 1.2.1.21), encoded by WP_021763396.1 or WP_021764272.1.
- ATP + 2 Amino 4 hydroxy 6 hydroxymethyl 7 8 dihydropteridine => AMP + H+ + 2 Amino 4 hydroxy 6 hydroxymethyl 7 8 dihydropteridine diphosphate in the cytosol. 2-amino-4-hydroxy-6-hydroxymethyldihydropteridine diphosphokinase, encoded by WP_021762476.1.
- 4-Aminobenzoate + 2 Amino 4 hydroxy 6 hydroxymethyl 7 8 dihydropteridine diphosphate => Dihydropteroate + Diphosphate in the cytosol. Dihydropteroate synthase (EC 2.5.1.15), encoded by WP_021762478.1 or WP_021764911.1.
- 7,8-Dihydrofolate + NADP+ <=> NADPH + Folate in the cytosol. Dihydrofolate reductase, no gene assigned.
- NADPH + Folate => 7,8-Dihydrofolate + NADP+ in the cytosol. Folate reductase (EC 1.5.1.3), encoded by WP_021763176.1.
- 5-Formyltetrahydrofolate + H+ => H2O + 5,10-Methenyltetrahydrofolate in the cytosol. Aminomethyltransferase (EC 2.1.2.10), encoded by WP_039923721.1.
- H2O + 5,10-Methenyltetrahydrofolate <=> 10-Formyltetrahydrofolate + H+ in the cytosol. Methenyltetrahydrofolate cyclohydrolase (EC 3.5.4.9), encoded by WP_021765120.1.
- 10-Formyltetrahydrofolate + H2O => Formate + H+ + 5,6,7,8-Tetrahydrofolate in the cytosol. Formyltetrahydrofolate deformylase (EC 3.5.1.10), encoded by WP_021763983.1.
- Glycine + NAD+ + 5,6,7,8-Tetrahydrofolate => CO2 + 5,10-Methylenetetrahydrofolate + NADH + Ammonium in the cytosol. Glycine Cleavage System (EC 2.1.2.10), encoded by WP_021764747.1.
- 5,10-Methylenetetrahydrofolate + NADP+ <=> 5,10-Methenyltetrahydrofolate + NADPH in the cytosol. Methylenetetrahydrofolate dehydrogenase (NADP) (EC 1.5.1.5), encoded by WP_021765120.1.
- H2O + 5,10-Methenyltetrahydrofolate => 5-Formyltetrahydrofolate + H+ in the cytosol. Tetrahydrofolate aminomethyltransferase (EC 2.1.2.10), no gene assigned.
- 5-Formyltetrahydrofolate + ATP => ADP + 5,10-Methenyltetrahydrofolate + Phosphate in the cytosol. 5 formethyltetrahydrofolate cyclo ligase (EC 6.3.3.2), encoded by WP_021764126.1.
- 5,10-Methylenetetrahydrofolate + NAD+ => 5,10-Methenyltetrahydrofolate + NADH in the cytosol. Methylenetetrahydrofolate dehydrogenase  NAD (EC 1.5.1.15), encoded by WP_021765120.1.
- 2 H+ + 5,10-Methylenetetrahydrofolate + NADPH => 5-Methyltetrahydrofolate + NADP+ in the cytosol. 5 10 methylenetetrahydrofolatereductase  NADPH (EC 1.5.1.20), encoded by WP_039921871.1.